Organism: Homo sapiens

Components:
FGF2 (Fibroblast growth factor 2, UniProt P09038)
IL7R (Interleukin-7 receptor subunit alpha, UniProt P16871)
SDC1 (Syndecan-1, UniProt P18827)
SDC4 (Syndecan-4, UniProt P31431)
AMPD2 (AMP deaminase 2, UniProt Q01433)
DHRS2 (Dehydrogenase/reductase SDR family member 2, mitochondrial, UniProt Q13268)
USF3 (Basic helix-loop-helix domain-containing protein USF3, UniProt Q68DE3)
METTL8 (tRNA N(3)-cytidine methyltransferase METTL8, mitochondrial, UniProt Q9H825)
GMEB2 (Glucocorticoid modulatory element-binding protein 2, UniProt Q9UKD1)
GMEB1 (Glucocorticoid modulatory element-binding protein 1, UniProt Q9Y692)

hu.MAP: huMAP3_12824.1
Evidence: machine learning method evidence used in automatic assertion (ECO:0008004)

Complex: Predicted complex AMPD2-DHRS2-FGF2-GMEB1 and others
Complex Portal accession: CPX-17018